EMBL GEMs Mesorhizobium ciceri biovar biserrulae WSM1271: Fatty acid activation
Organism: Mesorhizobium ciceri biovar biserrulae WSM1271
3 reactions and 2 genes.
The model file names no subsystems; reactions are grouped by the subsystem or pathway that their identifiers have in BiGG, VMH, KEGG or MetaCyc, so a group may be only a fragment of its pathway.

- ATP + Coenzyme A + Hexadecanoate (n-C16:0) → AMP + Palmitoyl-CoA (n-C16:0CoA) + Diphosphate in the cytosol. Fatty acid  CoA ligase  hexadecanoate (EC 6.2.1.3), encoded by YP_004139936.1 or YP_004141727.1.
- ATP + Coenzyme A + Hexadecenoate (n-C16:1) → AMP + Hexadecenoyl-CoA (n-C16:1CoA) + Diphosphate in the cytosol. Fatty acid  CoA ligase  hexadecenoate, encoded by YP_004139936.1 or YP_004141727.1.
- ATP + Coenzyme A + Octadecenoate (n-C18:1) → AMP + Octadecenoyl-CoA (n-C18:1CoA) + Diphosphate in the cytosol. Fatty acid  CoA ligase  octadecenoate, encoded by YP_004139936.1 or YP_004141727.1.

Genes: YP_004139936.1, YP_004141727.1